Pathway: Propanoate metabolism - Citrifermentans bemidjiense
KEGG pathway gbm00640
Organism: Citrifermentans bemidjiense (Prokaryotes > Bacteria > Thermodesulfobacteriota > Citrifermentans)
Derived from the reference map by orthology, which does not show that the pathway is active here.
Class: Metabolism > Carbohydrate metabolism

Propanoyl-CoA metabolism, propanoyl-CoA => succinyl-CoA (module M00741, partly present)
(1) Propanoyl-CoA => (S)-Methylmalonyl-CoA. Reaction R01859. No gene is listed for this step.
(2) (S)-Methylmalonyl-CoA <=> (R)-Methylmalonyl-CoA. (R)-Methylmalonyl-CoA <=> (S)-Methylmalonyl-CoA (R02765, EC 5.1.99.1). Catalysed by methylmalonyl-CoA/ethylmalonyl-CoA epimerase: mceE (Gbem_0558).
(3) (R)-Methylmalonyl-CoA <=> Succinyl-CoA (R00833, EC 5.4.99.2). Catalysed by methylmalonyl-CoA mutase, N-terminal domain: Gbem_0559; methylmalonyl-CoA mutase, C-terminal domain: Gbem_2691.

Further reactions
- Propanoyl-CoA <=> Propenoyl-CoA. Electron-transferring flavoprotein + Propanoyl-CoA <=> Reduced electron-transferring flavoprotein + Propenoyl-CoA (R04432, EC 1.3.8.1). Catalysed by butyryl-CoA dehydrogenase: Gbem_2832.
- (Z)-But-2-ene-1,2,3-tricarboxylate <=> (2S,3R)-3-Hydroxybutane-1,2,3-tricarboxylate. (2S,3R)-3-Hydroxybutane-1,2,3-tricarboxylate <=> (Z)-But-2-ene-1,2,3-tricarboxylate + H2O (R04425, EC 4.2.1.99). Catalysed by aconitate hydratase 2 / 2-methylisocitrate dehydratase: acnB (Gbem_1294); aconitate hydratase A / 2-methylisocitrate dehydratase: acnA (Gbem_2173), Gbem_2258.
- Propanoate <=> Propanoyl-CoA. ATP + Propanoate + CoA <=> ADP + Orthophosphate + Propanoyl-CoA (R00920, EC 6.2.1.13). Catalysed by acetate---CoA ligase (ADP-forming): Gbem_1414.
- Propanoyl phosphate <=> Propanoyl-CoA. Propanoyl-CoA + Orthophosphate <=> Propanoyl phosphate + CoA (R00921, EC 2.3.1.8). Catalysed by phosphate acetyltransferase: pta (Gbem_2276); phosphate acetyltransferase: Gbem_0982, Gbem_4048.
- Enzyme N6-(dihydrolipoyl)lysine => Enzyme N6-(lipoyl)lysine. Enzyme N6-(dihydrolipoyl)lysine + NAD+ <=> Enzyme N6-(lipoyl)lysine + NADH + H+ (R07618, EC 1.8.1.4). Catalysed by dihydrolipoyl dehydrogenase: lpdA-1 (Gbem_0706).
- Propanoate <=> Propanoyl phosphate. ATP + Propanoate <=> ADP + Propanoyl phosphate (R01353, EC 2.7.2.1). Catalysed by acetate kinase: ackA-2 (Gbem_0348), ackA-1 (Gbem_2277).
- Propenoyl-CoA => Propanoyl-CoA. Propanoyl-CoA + NADP+ <=> Propenoyl-CoA + NADPH + H+ (R00919, EC 1.3.1.-). Catalysed by acrylyl-CoA reductase (NADPH): acuI (Gbem_0181).
- Acetyl-CoA => Malonyl-CoA. ATP + Acetyl-CoA + HCO3- <=> ADP + Orthophosphate + Malonyl-CoA (R00742, EC 6.4.1.2). Catalysed by acetyl-CoA carboxylase, biotin carboxylase subunit: accC (Gbem_1562); acetyl-CoA carboxylase carboxyl transferase subunit alpha: accA (Gbem_3091); acetyl-CoA carboxylase carboxyl transferase subunit beta: accD (Gbem_3349); acetyl-CoA carboxylase biotin carboxyl carrier protein: accB (Gbem_1561).
- Malonyl-CoA <=> Acetyl-CoA. Malonyl-CoA + Pyruvate <=> Acetyl-CoA + Oxaloacetate (R00353, EC 2.1.3.1). Catalysed by methylmalonyl-CoA carboxyltransferase 5S subunit: Gbem_0334; methylmalonyl-CoA carboxyltransferase 12S subunit: Gbem_0335, Gbem_0336; methylmalonyl-CoA carboxyltransferase 1.3S subunit: Gbem_0337.
- (S)-Methylmalonyl-CoA => Propanoyl-CoA. (S)-Methylmalonyl-CoA <=> Propanoyl-CoA + CO2 (R00923, EC 4.1.1.-). Catalysed by methylmalonyl-CoA decarboxylase: Gbem_0684.
- (S)-Methylmalonyl-CoA <=> Propanoyl-CoA. (S)-Methylmalonyl-CoA + Pyruvate <=> Propanoyl-CoA + Oxaloacetate (R00930, EC 2.1.3.1). Catalysed by methylmalonyl-CoA carboxyltransferase 5S subunit: Gbem_0334.
- Succinate <=> Succinyl-CoA. ATP + Succinate + CoA <=> ADP + Orthophosphate + Succinyl-CoA (R00405, EC 6.2.1.5). Catalysed by succinyl-CoA synthetase alpha subunit: sucD-1 (Gbem_0259), sucD-2 (Gbem_1465), sucD-3 (Gbem_3222); succinyl-CoA synthetase beta subunit: sucC-1 (Gbem_0260), sucC-2 (Gbem_1464), sucC-3 (Gbem_3223).
